Organism: Laccaria amethystina LaAM-08-1. Proteins placed by automatic annotation (unreviewed entries).

Sub-pathway: protein N(6)-(lipoyl)lysine from octanoyl-[acyl-carrier-protein]
Step 2 of 2: lipoyl synthase (EC 2.8.1.8). Genes: K443DRAFT_129455 (A0A0C9X401)
  [[Fe-S] cluster scaffold protein carrying a second [4Fe-4S](2+) cluster] + N(6)-octanoyl-L-lysyl-[protein] + 2 oxidized [2Fe-2S]-[ferredoxin] + 2 S-adenosyl-L-methionine + 4 H(+) = [[Fe-S] cluster scaffold protein] + N(6)-[(R)-dihydrolipoyl]-L-lysyl-[protein] + 4 Fe(3+) + 2 hydrogen sulfide + 2 5'-deoxyadenosine + 2 L-methionine + 2 reduced [2Fe-2S]-[ferredoxin] [RHEA:16585]

Not placed at a step:
Other members. Genes: K443DRAFT_129063 (A0A0C9Y0B9)

Pathway: protein lipoylation via endogenous pathway (protein modification) in Laccaria amethystina LaAM-08-1.
